MapMan bin: Protein modification > phosphorylation > protein serine/threonine phosphatase superfamily > PPM/PP2C Mn/Mg-dependent phosphatase families > clade A phosphatase
Species: Physcomitrium patens
Database: MapMan bin assignment (MapMan store resource 542)
Identifier: 18.4.25.2.1
Parent bin: Protein modification > phosphorylation > protein serine/threonine phosphatase superfamily > PPM/PP2C Mn/Mg-dependent phosphatase families

Genes assigned to this bin (2):
- pp3c7_5390v3.1
- pp3c11_18330v3.1
